Pathway: Two-component system - Nocardiopsis sp. LDBS0036
KEGG pathway nocb02020
Organism: Nocardiopsis sp. LDBS0036 (Prokaryotes > Bacteria > Actinomycetota > Nocardiopsis)
The steps and any description are KEGG's general ones. This genome's genes are matched to them by orthology.
Only part of this genome's gene assignments is listed here.
Class: Environmental Information Processing > Signal transduction

Two-component signal transduction systems enable bacteria to sense, respond, and adapt to changes in their environment or in their intracellular state. Each two-component system consists of a sensor protein-histidine kinase (HK) and a response regulator (RR). In the prototypical two-component pathway, the sensor HK phosphorylates its own conserved His residue in response to a signal(s) in the environment. Subsequently, the phosphoryl group of HK is transferred onto a specific Asp residue on the RR. The activated RR can then effect changes in cellular physiology, often by regulating gene expression. Two-component pathways thus often enable cells to sense and respond to stimuli by inducing changes in transcription.

[Interactions and regulation (reference wiring, genes placed by orthology)]
* Orthophosphate is linked to UIS43_15250 [senX3] (relation type not given).
* Potassium cation activates UIS43_01265 [kdpD]/UIS43_01865 [kdpD]/UIS43_23060 [kdpD].
* CO is linked to UIS43_17355 [devS] (relation type not given).
* Nitric oxide is linked to UIS43_17355 [devS] (relation type not given).
* mtrB activates mtrA by phosphorylation.
* mtrA induces expression of dnaA.

[Genes]
* UIS43_12095: malic enzyme-like NAD(P)-binding protein [K00027; EC 1.1.1.38]
* UIS43_23400: NAD-dependent malic enzyme [K00027; EC 1.1.1.38]
* UIS43_15790: nitrate reductase subunit alpha [K00370; EC 1.7.5.1, 1.7.99.-]
* narH (UIS43_15785): (GenBank) nitrate reductase subunit beta [K00371; EC 1.7.5.1, 1.7.99.-]
* narI (UIS43_15775): (GenBank) respiratory nitrate reductase subunit gamma [K00374; EC 1.7.5.1, 1.7.99.-]
* UIS43_11685: cytochrome ubiquinol oxidase subunit I [K00425; EC 7.1.1.7]
* UIS43_22560: cytochrome ubiquinol oxidase subunit I [K00425; EC 7.1.1.7]
* UIS43_11690: cytochrome d ubiquinol oxidase subunit II [K00426; EC 7.1.1.7]
* cydB (UIS43_22555): (GenBank) cytochrome d ubiquinol oxidase subunit II [K00426; EC 7.1.1.7]
* UIS43_21945: acetyl-CoA C-acetyltransferase [K00626; EC 2.3.1.9]
* UIS43_23350: acetyl-CoA C-acetyltransferase [K00626; EC 2.3.1.9]
* UIS43_00675: pectinesterase family protein [K01051; EC 3.1.1.11]
* UIS43_04265: alkaline phosphatase D family protein [K01113; EC 3.1.3.1]
* UIS43_00560: cellulase family glycosylhydrolase [K01179; EC 3.2.1.4]
* UIS43_14635: glycoside hydrolase family 6 protein [K01179; EC 3.2.1.4]
* UIS43_16365: glycoside hydrolase family 9 protein [K01179; EC 3.2.1.4]
* UIS43_15735: glutaminase [K01425; EC 3.5.1.2]
* kdpB (UIS43_01255): (GenBank) potassium-transporting ATPase subunit KdpB [K01547; EC 7.2.2.6]
* UIS43_21590: CoA ester lyase [K01644; EC 4.1.3.34]
* UIS43_27760: CoA ester lyase [K01644; EC 4.1.3.34]
* wecB (UIS43_12920): (GenBank) UDP-N-acetylglucosamine 2-epimerase (non-hydrolyzing) [K01791; EC 5.1.3.14]
* UIS43_26370: glutamine synthetase family protein [K01915; EC 6.3.1.2]
* glnA (UIS43_26410): (GenBank) type I glutamate--ammonia ligase [K01915; EC 6.3.1.2]
* pstS (UIS43_05025): phosphate transport system substrate-binding protein [K02040]
* pstS (UIS43_19040): phosphate transport system substrate-binding protein [K02040]
* UIS43_08505: COX15/CtaA family protein [K02259; EC 1.17.99.9]
* UIS43_00060: ATPase, T2SS/T4P/T4SS family [K02283; EC 7.4.2.8]
* UIS43_18715: TadA family conjugal transfer-associated ATPase [K02283; EC 7.4.2.8]
* UIS43_24315: CpaF family protein [K02283; EC 7.4.2.8]
* dnaA (UIS43_17980): chromosomal replication initiator protein [K02313]
* UIS43_17210: amino acid adenylation domain-containing protein [K03367; EC 6.1.1.13]
* uraH (UIS43_25320): (GenBank) hydroxyisourate hydrolase [K07127; EC 3.5.2.17]
* UIS43_06660: M15 family metallopeptidase [K07260; EC 3.4.17.14]
* UIS43_01265: ATP-binding protein [K07646; EC 2.7.13.3]
* UIS43_01865: DUF4118 domain-containing protein [K07646; EC 2.7.13.3]
* UIS43_23060: ATP-binding protein [K07646; EC 2.7.13.3]
* UIS43_21600: HAMP domain-containing sensor histidine kinase [K07653; EC 2.7.13.3]
* mtrB (UIS43_12395): (GenBank) MtrAB system histidine kinase MtrB [K07654; EC 2.7.13.3]
* mtrA (UIS43_12400): two-component system, OmpR family, response regulator MtrA [K07670]
* UIS43_17355: GAF domain-containing sensor histidine kinase [K07682; EC 2.7.13.3]
* UIS43_15250: ATP-binding protein [K07768; EC 2.7.13.3]
* UIS43_02035: histidine kinase [K07778; EC 2.7.13.3]
* UIS43_02735: histidine kinase [K07778; EC 2.7.13.3]
* UIS43_19490: histidine kinase [K07778; EC 2.7.13.3]
* UIS43_19495: histidine kinase [K07778; EC 2.7.13.3]
* UIS43_02825: tripartite tricarboxylate transporter permease [K07793]
* UIS43_04405: tripartite tricarboxylate transporter TctB family protein [K07794]
* UIS43_04380: metal ABC transporter ATP-binding protein [K11603; EC 7.2.2.5]
* UIS43_20310: HAMP domain-containing sensor histidine kinase [K18351; EC 2.7.13.3]
* UIS43_05880: glycoside hydrolase family 6 protein [K19668; EC 3.2.1.91]
* UIS43_11275: glycoside hydrolase family 6 protein [K19668; EC 3.2.1.91]
* UIS43_17085: thiopeptide-type bacteriocin biosynthesis protein [K20483; EC 3.13.2.4]
* UIS43_23815: low molecular weight protein-tyrosine-phosphatase [K25307; EC 3.1.3.48]
